EMBL GEMs Roseovarius aestuarii CECT 7745: Methionine Metabolism
Organism: Roseovarius aestuarii CECT 7745
18 reactions and 17 genes.
The model file names no subsystems; reactions are grouped by the subsystem or pathway that their identifiers have in BiGG, VMH, KEGG or MetaCyc, so a group may be only a fragment of its pathway.

reaction | equation | compartment | EC | gene rule | PMID
Homoserine O trans acetylase | Acetyl-CoA + L-Homoserine <=> CoA + O Acetyl L homoserine | cytosol | 2.3.1.31 | WP_085798260.1 or WP_085799124.1 | -
O acetylhomoserine  thiol  lyase | Hydrogen sulfide + O Acetyl L homoserine => Acetate + H+ + L-Homocysteine | cytosol | 2.5.1.49 | WP_085798260.1 or WP_085799071.1 | -
Adenosylhomocysteinase | S-Adenosyl-L-homocysteine + H2O <=> Adenosine + L-Homocysteine | cytosol | 3.3.1.1 | WP_085800018.1 | -
Homocysteine S-methyltransferase | S-Adenosyl-L-methionine + L-Homocysteine => S-Adenosyl-L-homocysteine + H+ + L-Methionine | cytosol | 2.1.1.10 | WP_085801457.1 | -
Methionine adenosyltransferase | ATP + H2O + L-Methionine => S-Adenosyl-L-methionine + Phosphate + Diphosphate | cytosol | 2.5.1.6 | WP_085800648.1 | -
Methionine g lyase | H2O + L-Methionine => 2-Oxobutanoate + Ammonium + Methanethiol | cytosol | 4.4.1.11 | WP_085801042.1 | -
Methionine oxidation (spontaneous) | Hydrogen peroxide + L-Methionine => H2O + L-Methionine Sulfoxide | cytosol | - | none (spontaneous) | -
L-methionine-S-oxide reductase | L-Methionine Sulfoxide + Reduced thioredoxin => H2O + L-Methionine + Oxidized thioredoxin | cytosol | 1.8.4.14 | WP_085801448.1 or WP_085801449.1 or (WP_085800032.1 and WP_085801337.1) or (WP_085801337.1 and WP_085802262.1) | -
Methionine oxidation 2 (spontaneous) | Hydrogen peroxide + L-Methionine => H2O + L-methionine-R-sulfoxide | cytosol | - | none (spontaneous) | -
L-methionine-R-sulfoxide reductase | L-methionine-R-sulfoxide + Reduced thioredoxin => H2O + L-Methionine + Oxidized thioredoxin | cytosol | 1.8.4.14 | WP_085801449.1 or (WP_085798357.1 and WP_085800032.1) or (WP_085798357.1 and WP_085802262.1) | -
Methionine synthase | 5-Methyltetrahydrofolate + L-Homocysteine => H+ + L-Methionine + 5,6,7,8-Tetrahydrofolate | cytosol | 2.1.1.13 | WP_085801212.1 | -
Metb1 | L-Cysteine + O Acetyl L homoserine => Acetate + L-Cystathionine + H+ | cytosol | 2.5.1.48 | WP_085799071.1 | -
Cystathionine g lyase | L-Cystathionine + H2O => 2-Oxobutanoate + L-Cysteine + Ammonium | cytosol | 4.4.1.1 | WP_085799071.1 | -
O-succinylhomoserine lyase (L-cysteine) | L-Cysteine + O-Succinyl-L-homoserine => L-Cystathionine + H+ + Succinate | cytosol | 2.5.1.48 | WP_085798260.1 or WP_085799071.1 or (WP_085799071.1 and WP_085801706.1) | -
Cystathionine b-lyase | L-Cystathionine + H2O => L-Homocysteine + Ammonium + Pyruvate | cytosol | 4.4.1.8 | WP_085798260.1 or WP_085800955.1 or WP_085802427.1 | -
Homoserine O-succinyltransferase | L-Homoserine + Succinyl-CoA => CoA + O-Succinyl-L-homoserine | cytosol | 2.3.1.46 | WP_085799124.1 | -
O-succinylhomoserine lyase (H2S) | Hydrogen sulfide + O-Succinyl-L-homoserine => H+ + L-Homocysteine + Succinate | cytosol | 2.5.1.48 | WP_085798260.1 or WP_085799071.1 | -
O succinylhomoserine lyase  elimination   reversible | H2O + O-Succinyl-L-homoserine => 2-Oxobutanoate + H+ + Ammonium + Succinate | cytosol | 4.2.99.9 | WP_085799071.1 or (WP_085799071.1 and WP_085801706.1) | -